Organism: Ziziphus jujuba
Source: PlantRegMap
Method: promoter motif matches that lie in conserved elements or pass the FunTFBS conservation filter

Targets with a functional binding site (FunTFBS) (28):
LOC107433266, LOC107413024, LOC107430748, LOC107403850, LOC107423113, LOC107431761, LOC107429275, LOC107433181, LOC107419789, LOC107430757, LOC107429846, LOC107418041, LOC107416285, LOC107414662, LOC107426109, LOC107420693, LOC107429883, LOC107429707, LOC107431671, LOC107425989, LOC107419431, LOC107433786, LOC107417687, LOC107421097, LOC107411091,
LOC107423711, LOC107414403, LOC107420739

Targets with a motif in a conserved element (138):
LOC107403470, LOC107403537, LOC107403991, LOC107404102, LOC107404119, LOC107404180, LOC107404473, LOC107404538, LOC107404783, LOC107404979, LOC107405487, LOC107405536, LOC107405570, LOC107405607, LOC107405618, LOC107405690, LOC107406551, LOC107406782, LOC107407061, LOC107407166, LOC107407989, LOC107408802, LOC107409090, LOC107411099, LOC107411481,
LOC107411553, LOC107411678, LOC107412963, LOC107413532, LOC107413533, LOC107413546, LOC107413900, LOC107413944, LOC107414010, LOC107414023, LOC107414108, LOC107414172, LOC107414244, LOC107414266, LOC107414387, LOC107414717, LOC107415292, LOC107415380, LOC107415992, LOC107416155, LOC107416253, LOC107416268, LOC107416575, LOC107417170, LOC107417370,
LOC107418022, LOC107418190, LOC107418365, LOC107419274, LOC107419934, LOC107419941, LOC107419981, LOC107420289, LOC107420386, LOC107420418, LOC107420462, LOC107420521, LOC107420720, LOC107420964, LOC107421080, LOC107421172, LOC107421189, LOC107421293, LOC107421570, LOC107421975, LOC107422145, LOC107422794, LOC107422831, LOC107422879, LOC107423233,
LOC107423398, LOC107423457, LOC107424170, LOC107424218, LOC107424237, LOC107424450, LOC107424754, LOC107424796, LOC107424811, LOC107424930, LOC107425001, LOC107425035, LOC107425705, LOC107425903, LOC107426414, LOC107426448, LOC107426548, LOC107426584, LOC107426740, LOC107426796, LOC107427320, LOC107427772, LOC107428023, LOC107428373, LOC107428950,
LOC107429033, LOC107429115, LOC107429854, LOC107429894, LOC107429935, LOC107430006, LOC107430094, LOC107430252, LOC107430570, LOC107430571, LOC107430609, LOC107430642, LOC107431038, LOC107431163, LOC107431608, LOC107432343, LOC107432516, LOC107432832, LOC107433122, LOC107433174, LOC107433202, LOC107433638, LOC107433670, LOC107433738, LOC107434077,
LOC107434250, LOC107434615, LOC107434917, LOC107434918, LOC107434937, LOC107435098, LOC107435997, TRNAC-ACA, TRNAI-GAU, TRNAQ-UUG, TRNAR-ACG, TRNAR-CCG, TRNAT-UGU

Regulon: LOC107423649 targets
Product: transcription factor MTB1
